EMBL GEMs Gordonia kroppenstedtii DSM 45133 NP8 5: Aromatic Compounds Degradation, B Ketoadipate pathway
Organism: Gordonia kroppenstedtii DSM 45133 NP8 5
4 reactions and 2 genes.
The model file names no subsystems; reactions are grouped by the subsystem or pathway that their identifiers have in BiGG, VMH, KEGG or MetaCyc, so a group may be only a fragment of its pathway.

- H2O + 5-Oxo-4,5-dihydrofuran-2-acetate => H+ + 3-Oxoadipate in the cytosol. 3-oxoadipate enol-lactone hydrolase (EC 3.1.1.24), encoded by WP_018178156.1 or WP_081622363.1.
- Succinyl-CoA + 3-Oxoadipate => 3-Oxoadipyl-CoA + Succinate in the cytosol. 3-oxoadipate CoA-transferase (EC 2.8.3.6), no gene assigned.
- O2 + 3,4-Dihydroxybenzoate => 2 H+ + Cis,cis-Butadiene-1,2,4-tricarboxylate in the cytosol. Protocatechuate 3 4 dioxygenase (EC 1.13.11.3), no gene assigned.
- H+ + Cis,cis-Butadiene-1,2,4-tricarboxylate => 4-Carboxymuconolactone in the cytosol. MUCCY kt (EC 5.5.1.2), no gene assigned.

Genes: WP_018178156.1, WP_081622363.1